Organism: Setaria italica
Source: MapMan bin assignment (PLAZA 5.0)

4-epimerase (5):
Seita.4G045700, Seita.6G219700, Seita.1G347800, Seita.9G468700, Seita.2G263800

Salvage (1):
Seita.7G230800

MapMan bin: Carbohydrate metabolism > nucleotide sugar biosynthesis > UDP-D-galacturonic acid biosynthesis
Identifier: 3.13.4
Parent bin: Carbohydrate metabolism > nucleotide sugar biosynthesis
Child terms with annotated genes: Carbohydrate metabolism > nucleotide sugar biosynthesis > UDP-D-galacturonic acid biosynthesis > UDP-D-glucuronic acid 4-epimerase (5); Carbohydrate metabolism > nucleotide sugar biosynthesis > UDP-D-galacturonic acid biosynthesis > salvage biosynthesis (1)
